Organism: Lupinus albus
Source: MapMan bin assignment (PLAZA 5.0)

Genes assigned to this bin (16):
Lalb_Chr18g0050461, Lalb_Chr12g0200021, Lalb_Chr15g0082541, Lalb_Chr06g0172671, Lalb_Chr25g0287931, Lalb_Chr11g0074351, Lalb_Chr20g0120051, Lalb_Chr08g0232481, Lalb_Chr00c44g0412651, Lalb_Chr02g0154401, Lalb_Chr13g0295531, Lalb_Chr00c44g0412661, Lalb_Chr03g0034101, Lalb_Chr01g0017821, Lalb_Chr04g0263331, Lalb_Chr20g0115211

MapMan bin: RNA biosynthesis > transcriptional regulation > NF-Y transcription factor complex > component NF-YA
Identifier: 15.5.49.1
Parent bin: RNA biosynthesis > transcriptional regulation > NF-Y transcription factor complex
